AGORA2 Rubrobacter xylanophilus DSM 9941: Glyoxylate and dicarboxylate metabolism
Organism: Rubrobacter xylanophilus DSM 9941
19 reactions and 26 genes.

1. (R)-3-Hydroxybutanoyl-CoA:NADP+ oxidoreductase
   (R)-3-hydroxybutanoyl-CoA(4-) + NADP+ <=> Acetoacetyl-CoA + H+ + NADPH  (cytosol)
   Genes: RXYL_RS12000

2. Formate Dehydrogenase, EC 1.2.1.2
   Formate + NAD+ => CO2 + NADH  (cytosol)
   Genes: RXYL_RS00755 or (RXYL_RS13605 or RXYL_RS13600) or RXYL_RS13610 or RXYL_RS08220 or RXYL_RS00750

3. Glyoxylate synthase, reversible, EC 2.3.3.9
   CoA + H+ + L-malate <=> Acetyl-CoA + glyoxylate + H2O  (cytosol)
   Genes: RXYL_RS10360

4. glyoxalate carboligase, EC 4.1.1.47
   2 glyoxylate + H+ => 2-Hydroxy-3-oxopropanoate + CO2  (cytosol)
   Genes: RXYL_RS14245

5. hydroxypyruvate isomerase, EC 5.3.1.22
   3-hydroxypyruvate <=> 2-Hydroxy-3-oxopropanoate  (cytosol)
   Genes: RXYL_RS14235

6. tartronate semialdehyde reductase irreversible
   2-Hydroxy-3-oxopropanoate + H+ + NADH => D-glycerate + NAD+  (cytosol)
   Genes: RXYL_RS08720 or RXYL_RS14240

7. tartronate semialdehyde reductase, NADP, EC 1.1.1.60
   2-Hydroxy-3-oxopropanoate + H+ + NADPH <=> D-glycerate + NADP+  (cytosol)
   Genes: RXYL_RS08720 or RXYL_RS14240

8. Glyoxylate Oxidase
   glyoxylate + H2O + NAD+ => 2 H+ + NADH + oxalate(2-)  (cytosol)
   Genes: RXYL_RS11330 or RXYL_RS14615 or RXYL_RS11935 or RXYL_RS04550 or RXYL_RS07945 or RXYL_RS03800 or RXYL_RS02740

9. Glycolate dehydrogenase (NAD), EC 1.1.1.26
   glyoxylate + H+ + NADH => glycolate + NAD+  (cytosol)
   Genes: RXYL_RS03085 and RXYL_RS03085

10. Glycolate oxidase, EC 1.1.3.15
   glycolate + O2 => glyoxylate + Hydrogen peroxide  (cytosol)
   Genes: RXYL_RS14995 or (RXYL_RS14145 and unknown gene)

11. Glycolate Dehydrogenase (NADP), EC 1.1.1.79
   glyoxylate + H+ + NADPH => glycolate + NADP+  (cytosol)
   Genes: RXYL_RS03085 and RXYL_RS03085

12. Glycolate oxidase, EC 1.1.3.15
   glycolate + Ubiquinone-8 => glyoxylate + Ubiquinol-8  (cytosol)
   Genes: RXYL_RS14135 and RXYL_RS14145 and RXYL_RS14140

13. Glycolate oxidase, EC 1.1.3.15
   glycolate + Menaquinone 8 => glyoxylate + Menaquinol 8  (cytosol)
   Genes: RXYL_RS14135 and RXYL_RS14145 and RXYL_RS14140

14. Glycolate oxidase, EC 1.1.3.15
   2-Demethylmenaquinone 8 + glycolate => 2-Demethylmenaquinol 8 + glyoxylate  (cytosol)
   Genes: RXYL_RS14135 and RXYL_RS14145 and RXYL_RS14140

15. lacaldehyde reductase (S-propane-1,2-diol forming), EC 1.1.1.77
   H+ + (S)-lactaldehyde + NADH <=> (S)-propane-1,2-diol + NAD+  (cytosol)

16. (R,R)-tartrate carboxy-lyase (D-glycerate-forming), irreversible
   H+ + L-tartrate => CO2 + D-glycerate  (cytosol)
   Genes: RXYL_RS06015 and RXYL_RS06015

17. L(+)-tartrate dehydratase, EC 4.2.1.32
   L-tartrate => H2O + Oxaloacetate  (cytosol)
   Genes: RXYL_RS13730

18. tartrate dehydrogenase, EC 1.1.1.93
   NAD+ + L-tartrate <=> H+ + NADH + Oxaloglycolate  (cytosol)
   Genes: RXYL_RS06015 and RXYL_RS06015

19. meso-Tartaric acid:NAD+ oxidoreductase, EC 1.1.1.93
   NAD+ + meso-Tartrate <=> H+ + NADH + Oxaloglycolate  (cytosol)
   Genes: RXYL_RS06015 and RXYL_RS06015